One subsystem of EMBL GEMs Mesoflavibacter zeaxanthinifaciens S86, a genome-scale metabolic model of Mesoflavibacter zeaxanthinifaciens S86: 5 reactions and 3 genes.
The model file names no subsystems; reactions are grouped by the subsystem or pathway that their identifiers have in BiGG, VMH, KEGG or MetaCyc, so a group may be only a fragment of its pathway.

- 3 H2O + Beta-1,3/1,4-glucan (Barley, n=4, Glc beta1->3,4 Glc) → 4 D-Glucose in the cytosol. Glucan hydrolysis by beta-1,4- and beta-1,3 glucosidase, encoded by WP_010517417.1 or WP_010517841.1.
- 5 H2O + Beta-1,3/1,4-glucan (Barley, n=6, Glc beta1->3,4 Glc) → 6 D-Glucose in the cytosol. Glucan hydrolysis by beta-1,4- and beta-1,3 glucosidase, encoded by WP_010517417.1 or WP_010517841.1.
- 249 H2O + Beta-1,3/1,4-glucan (Barley, n=1500, Glc beta1->3,4 Glc) → 250 Beta-1,3/1,4-glucan (Barley, n=6, Glc beta1->3,4 Glc) in the extracellular space. Glucan hydrolysis by beta-1,4- and beta-1,3 glucosidase, encoded by WP_010518797.1.
- 309 H2O + Beta-1,3/1,4-glucan (Barley, n=1500, Glc beta1->3,4 Glc) → 180 Beta-1,3/1,4-glucan (Barley, n=4, Glc beta1->3,4 Glc) + 130 Beta-1,3/1,4-glucan (Barley, n=6, Glc beta1->3,4 Glc) in the extracellular space. Glucan hydrolysis by beta-1,4- and beta-1,3 glucosidase, encoded by WP_010518797.1.
- 374 H2O + Beta-1,3/1,4-glucan (Barley, n=1500, Glc beta1->3,4 Glc) → 375 Beta-1,3/1,4-glucan (Barley, n=4, Glc beta1->3,4 Glc) in the extracellular space. Glucan hydrolysis by beta-1,4- and beta-1,3 glucosidase, encoded by WP_010518797.1.

Genes: WP_010517417.1, WP_010517841.1, WP_010518797.1

Subsystem: Glucan Metabolism